Phospholipid metabolism in Thermomonas hydrothermalis

Class: Lipid metabolism. Proteins placed by automatic annotation (unreviewed entries).

Member: acyl phosphate:glycerol-3-phosphate acyltransferase (EC 2.3.1.275). Genes: plsY (SAMN02745204_00445, A0A1M4TJG4)
  an acyl phosphate + sn-glycerol 3-phosphate = a 1-acyl-sn-glycero-3-phosphate + phosphate [RHEA:34075]
